Pathway: Nucleotide excision repair - Corynebacterium simulans
KEGG pathway csp03420
Organism: Corynebacterium simulans (Prokaryotes > Bacteria > Actinomycetota > Corynebacterium)
Genes are placed on KEGG's reference pathway by orthology. The organism may not use every step.
Class: Genetic Information Processing > Replication and repair

Nucleotide excision repair (NER) is a mechanism to recognize and repair bulky DNA damage caused by compounds, environmental carcinogens, and exposure to UV-light. In humans hereditary defects in the NER pathway are linked to at least three diseases: xeroderma pigmentosum (XP), Cockayne syndrome (CS), and trichothiodystrophy (TTD). The repair of damaged DNA involves at least 30 polypeptides within two different sub-pathways of NER known as transcription-coupled repair (TCR-NER) and global genome repair (GGR-NER). TCR refers to the expedited repair of lesions located in the actively transcribed strand of genes by RNA polymerase II (RNAP II). In GGR-NER the first step of damage recognition involves XPC-hHR23B complex together with XPE complex (in prokaryotes, uvrAB complex). The following steps of GGR-NER and TCR-NER are similar.

Genes
mfd (WM42_0471): transcription-repair coupling factor [K03723; EC 5.6.2.4]
WM42_1016: excinuclease ABC subunit A [K03701]
WM42_2621: excinuclease ABC subunit A [K03701]
uvrB (WM42_2615): excinuclease ABC subunit B [K03702]
uvrC (WM42_0156): excinuclease ABC subunit C [K03703]
pcrA (WM42_0564): ATP-dependent DNA helicase PcrA [K03657; EC 5.6.2.4]
WM42_0668: uvrD/REP helicase N-terminal domain protein [K03657; EC 5.6.2.4]
WM42_0671: uvrD/REP helicase N-terminal domain protein [K03657; EC 5.6.2.4]
polA (WM42_2608): DNA polymerase I [K02335; EC 2.7.7.7]
ligA (WM42_0249): DNA ligase, NAD-dependent [K01972; EC 6.5.1.2]
WM42_0608: DNA repair helicase rad25 family protein [K10843; EC 5.6.2.4]
